MapMan bin: Secondary metabolism > terpenoids > mevalonate pathway > 3-hydroxy-3-methylglutaryl-CoA synthase
Species: Malus domestica
Database: MapMan bin assignment (PLAZA 5.0)
Identifier: 9.1.1.2
Parent bin: Secondary metabolism > terpenoids > mevalonate pathway

Genes assigned to this bin (2):
- MD06G1070000
- MD04G1069200
